CTP biosynthesis via de novo pathway in Branchiibius hedensis

Class: Pyrimidine metabolism. Proteins placed by automatic annotation (unreviewed entries).

Sub-pathway: UDP from UMP (UMPK route)
Step 1 of 1: UMP kinase (EC 2.7.4.22). Genes: pyrH (SAMN04489750_1978, A0A2Y9C1N6)
  UMP + ATP = UDP + ADP [RHEA:24400]
